Organism: Christiangramia salexigens. Proteins placed by automatic annotation (unreviewed entries).

Sub-pathway: L-cysteine from L-serine
Step 2 of 2: cysteine synthase (EC 2.5.1.47). Genes: LPB144_03885 (A0A1L3J387)
  O-acetyl-L-serine + hydrogen sulfide = L-cysteine + acetate [RHEA:14829]

Pathway: L-cysteine biosynthesis (amino-acid biosynthesis) in Christiangramia salexigens.
